RND1 GTPase cycle

Organism: Canis familiaris
Source: Reactome R-CFA-9696273

Inferred computationally, by protein orthology, from the curated human pathway; names of forms and residue numbers follow that pathway's proteins.

Evidence (PubMed): 31344837

Part of: RHO GTPase cycle

Steps in order:

Reaction 1: RND1 binds GTP
Inputs: RND1 [plasma membrane] + GTP [cytosol]
Outputs: RND1:GTP [plasma membrane]
Where:
  RND1:GTP = complex of RND1, GTP
Evidence (PubMed): 9531558
Next: step 2

Reaction 2: RND1 binds effectors
Inputs: RND1:GTP [plasma membrane] + RND1 effectors [cytosol]
Outputs: RND1:GTP:RND1 effectors [plasma membrane]
Where:
  RND1 effectors = any of ARHGAP5, FRS2(1-508), FRS3, GRB7, PLEKHG5, PLXNA1 (CHCHD6), STIP1 (LOC119875949), STMN2, UBXN11, ALDH3A2-2, ANKRD26, ARHGAP35, CAV1, CCDC88A, CPD, DEPDC1B, DLG5, DSP, DST, EPHA2, EPSTI1, FAM135A, FAM83B, FLOT2, KIDINS220, KIF14, RBM39(2-911), MUC13, PIK3R1, PIK3R2, PKP4, PTPN13, RASAL2, LOC119876502, RRAS2, TFRC(1-760), TMEM59, TXNL1, VANGL1, VANGL2, WDR6
  RND1:GTP:RND1 effectors = complex of RND1:GTP, RND1 effectors
Evidence (PubMed): 31871319, 19103606, 10664463, 15738000, 18996843, 11940653, 24690281, 12842009, 20811643, 11784792

Participating genes (42): A0A8I3S2H0, ANKRD26, ARHGAP35, ARHGAP5, CAV1, CCDC88A, CHCHD6, CPD, DEPDC1B, DLG5, DSP, DST, EPHA2, EPSTI1, FAM135A, FAM83B, FLOT2, FRS2, FRS3, GRB7, KIDINS220, KIF14, LOC119875949, LOC119876502, MUC13, PIK3R1, PIK3R2, PKP4, PLEKHG5, PTPN13, RASAL2, RBM39, RND1, RRAS2, STMN2, TFRC, TMEM59, TXNL1, UBXN11, VANGL1, VANGL2, WDR6